Pathway: Glutathione metabolism - Burkholderia thailandensis E254
KEGG pathway bthe00480
Organism: Burkholderia thailandensis E254 (Prokaryotes > Bacteria > Betaproteobacteria > Burkholderia)
Genes are placed on KEGG's reference pathway by orthology. The organism may not use every step.
Class: Metabolism > Metabolism of other amino acids

## Glutathione biosynthesis, glutamate => glutathione (module M00118, complete in this genome)
(1) L-Glutamate => gamma-L-Glutamyl-L-cysteine. ATP + L-Glutamate + L-Cysteine <=> ADP + Orthophosphate + gamma-L-Glutamyl-L-cysteine (R00894, EC 6.3.2.2). Catalysed by glutamate---cysteine ligase: gshA (BTN_1138), gshA (BTN_1421); glutamate---cysteine ligase / carboxylate-amine ligase: ybdK (BTN_1025).
(2) gamma-L-Glutamyl-L-cysteine => Glutathione. ATP + gamma-L-Glutamyl-L-cysteine + Glycine <=> ADP + Orthophosphate + Glutathione (R00497, EC 6.3.2.3). Catalysed by glutathione synthase: gshB (BTN_1422).

## Further reactions
- 5-Oxoproline => L-Glutamate. ATP + 5-Oxoproline + 2 H2O <=> ADP + Orthophosphate + L-Glutamate (R00251, EC 3.5.2.9). Catalysed by 5-oxoprolinase (ATP-hydrolysing) subunit A: BTN_1244; 5-oxoprolinase (ATP-hydrolysing) subunit B: BTN_1246; 5-oxoprolinase (ATP-hydrolysing) subunit C: BTN_1245.
- NADPH + Glutathione disulfide => NADP+ + Glutathione. 2 Glutathione + NADP+ <=> Glutathione disulfide + NADPH + H+ (R00115, EC 1.8.1.7). Catalysed by glutathione reductase (NADPH): gor (BTN_1289).
- Glutathione => Glutathione disulfide. Hydrogen peroxide + 2 Glutathione <=> Glutathione disulfide + 2 H2O (R00274, EC 1.11.1.9). Catalysed by glutathione peroxidase: BTN_3072.
- Glutathione => Cys-Gly + L-Glutamate. Glutathione + H2O <=> Cys-Gly + L-Glutamate (R00494, EC 3.4.19.13). Catalysed by gamma-glutamyltranspeptidase / glutathione hydrolase: BTN_1402, BTN_1615, ggt (BTN_3798).
- Cys-Gly => Glycine + L-Cysteine. Cys-Gly + H2O <=> L-Cysteine + Glycine (R00899, EC 3.4.11.1, 3.4.11.2). Catalysed by leucyl aminopeptidase: BTN_1834; aminopeptidase N: pepN (BTN_108), BTN_647.
- Glutathione + L-Amino acid => (5-L-Glutamyl)-L-amino acid + Cys-Gly. Glutathione + L-Amino acid <=> Cys-Gly + (5-L-Glutamyl)-L-amino acid (R01262, EC 2.3.2.2). Catalysed by gamma-glutamyltranspeptidase / glutathione hydrolase: BTN_1402, BTN_1615, ggt.
- RX + Glutathione => R-S-Glutathione. RX + Glutathione <=> Halide + R-S-Glutathione (R03522, EC 2.5.1.18). Catalysed by glutathione S-transferase: BTN_1251, BTN_2099, BTN_3303, BTN_3877, BTN_4182, BTN_4799, BTN_5190.
- R-S-Glutathione => R-S-Cysteinylglycine + L-Glutamate. R-S-Glutathione + H2O <=> R-S-Cysteinylglycine + L-Glutamate (R03916, EC 2.3.2.2). Catalysed by gamma-glutamyltranspeptidase / glutathione hydrolase: BTN_1402, BTN_1615, ggt.
- R-S-Cysteinylglycine => S-Substituted L-cysteine + Glycine. R-S-Cysteinylglycine + H2O <=> S-Substituted L-cysteine + Glycine (R04951, EC 3.4.11.1, 3.4.11.2). Catalysed by leucyl aminopeptidase: BTN_1834; aminopeptidase N: pepN, BTN_647.
- Glutathione <=> Cys-Gly + 5-Oxoproline (R11861, EC 4.3.2.7). Catalysed by glutathione-specific gamma-glutamylcyclotransferase: BTN_1600.
- Glutathione => Glutathione disulfide. 2 Glutathione + ROOH <=> Glutathione disulfide + H2O + ROH (R12578, EC 1.11.1.27). Catalysed by glutaredoxin/glutathione-dependent peroxiredoxin: BTN_568.
- NADP+ => NADPH. Isocitrate + NADP+ <=> 2-Oxoglutarate + CO2 + NADPH + H+ (R00267, EC 1.1.1.42). Catalysed by isocitrate dehydrogenase: icd (BTN_1767).
- NADP+ => NADPH. 6-Phospho-D-gluconate + NADP+ <=> D-Ribulose 5-phosphate + CO2 + NADPH + H+ (R01528, EC 1.1.1.44). Catalysed by 6-phosphogluconate dehydrogenase: gnd (BTN_5410).
- NADP+ => NADPH. beta-D-Glucose 6-phosphate + NADP+ <=> D-Glucono-1,5-lactone 6-phosphate + NADPH + H+ (R02736, EC 1.1.1.363, 1.1.1.49). Catalysed by glucose-6-phosphate 1-dehydrogenase: zwf (BTN_164).
- Putrescine => Spermidine. S-Adenosylmethioninamine + Putrescine <=> 5'-Methylthioadenosine + Spermidine (R01920, EC 2.5.1.16). Catalysed by spermidine synthase: BTN_3676, BTN_500.
- Cadaverine => Aminopropylcadaverine. S-Adenosylmethioninamine + Cadaverine <=> 5'-Methylthioadenosine + Aminopropylcadaverine (R08359, EC 2.5.1.16). Catalysed by spermidine synthase: BTN_3676, BTN_500.

## Other genes on the map
- BTN_440: glutathione S-transferase, N-terminal domain protein

## Modules complete in this genome
- Glutathione biosynthesis, glutamate => glutathione (M00118)
